Organism: Clostridium sartagoforme AAU1. Proteins placed by automatic annotation (unreviewed entries).

Other members. Genes: A500_01050 (R9CFK1)

Pathway: butanoate metabolism (lipid metabolism) in Clostridium sartagoforme AAU1.
